Dimethylallyl diphosphate biosynthesis in Halomicrobium mukohataei DSM 12286

Class: Isoprenoid biosynthesis. Proteins placed by automatic annotation (unreviewed entries).

Sub-pathway: dimethylallyl diphosphate from isopentenyl diphosphate
Step 1 of 1: isopentenyl-diphosphate Delta-isomerase (EC 5.3.3.2). Genes: idi (Hmuk_1568, C7P3L0)
  isopentenyl diphosphate = dimethylallyl diphosphate [RHEA:23284]
